Organism: Halobacterium bonnevillei. Proteins placed by automatic annotation (unreviewed entries).

Sub-pathway: dimethylallyl diphosphate from isopentenyl diphosphate
Step 1 of 1: isopentenyl-diphosphate Delta-isomerase (EC 5.3.3.2). Genes: idi (GRX66_10095, A0A6B0SH38)
  isopentenyl diphosphate = dimethylallyl diphosphate [RHEA:23284]

Pathway: dimethylallyl diphosphate biosynthesis (isoprenoid biosynthesis) in Halobacterium bonnevillei.
